A KEGG organism pathway
Organism: Acidipropionibacterium virtanenii (Prokaryotes > Bacteria > Actinomycetota > Acidipropionibacterium)
The steps and any description are KEGG's general ones. This genome's genes are matched to them by orthology.

Interactions and regulation (reference wiring, genes placed by orthology)
  luxS is linked to R-THMF (relation type not given).
  R-THMF is linked to lsrR (relation type not given).
  lsrR represses expression of lsrG_2 and lsrR.

Genes
  luxS (JS278_02425): S-ribosylhomocysteine lyase [K07173; EC 4.4.1.21]
  trpE (JS278_01586): Anthranilate synthase component 1 [K01657; EC 4.1.3.27]
  aroH (JS278_02074): Phospho-2-dehydro-3-deoxyheptonate aldolase [K01626; EC 2.5.1.54]
  gadB (JS278_01880): Glutamate decarboxylase [K01580; EC 4.1.1.15]
  gadC (JS278_02779): putative glutamate/gamma-aminobutyrate antiporter [K20265]
  lsrR (JS278_00481): Transcriptional regulator LsrR [K11531]
  lsrG_2 (JS278_00875): (4S)-4-hydroxy-5-phosphonooxypentane-2,3-dione isomerase [K11530; EC 5.3.1.32]
  aiiA (JS278_01978): N-acyl homoserine lactonase [K13075; EC 3.1.1.81]
  JS278_00293: Long-chain-fatty-acid--CoA ligase FadD15 [K01897; EC 6.2.1.3]
  JS278_01180: Long-chain-fatty-acid--CoA ligase FadD15 [K01897; EC 6.2.1.3]
  JS278_01181: Long-chain-fatty-acid--CoA ligase FadD15 [K01897; EC 6.2.1.3]
  lcfB (JS278_01530): Long-chain-fatty-acid--CoA ligase [K01897; EC 6.2.1.3]
  crp (JS278_00583): CRP-like cAMP-activated global transcriptional regulator [K10914]
  ribD (JS278_01040): Riboflavin biosynthesis protein RibD [K11752; EC 3.5.4.26, 1.1.1.193]
  oppA (JS278_00563): Oligopeptide-binding protein OppA [K15580]
  oppB (JS278_00562): Oligopeptide transport system permease protein OppB [K15581]
  oppC (JS278_00561): Oligopeptide transport system permease protein OppC [K15582]
  oppD_1 (JS278_00560): Oligopeptide transport ATP-binding protein OppD [K15583]
  oppF_1 (JS278_00559): Oligopeptide transport ATP-binding protein OppF [K10823]
  nikA (JS278_03054): Nickel-binding periplasmic protein [K02035]
  gsiB (JS278_01488): Glutathione-binding protein GsiB [K02035]
  appA_1 (JS278_00634): Oligopeptide-binding protein AppA [K02035]
  gsiC_3 (JS278_03051): Glutathione transport system permease protein GsiC [K02033]
  gsiC_2 (JS278_01489): Glutathione transport system permease protein GsiC [K02033]
  gsiC_1 (JS278_00635): Glutathione transport system permease protein GsiC [K02033]
  gsiD_2 (JS278_03052): Glutathione transport system permease protein GsiD [K02034]
  gsiD_1 (JS278_01490): Glutathione transport system permease protein GsiD [K02034]
  dppC (JS278_00636): Dipeptide transport system permease protein DppC [K02034]
  gsiA_2 (JS278_03053): Glutathione import ATP-binding protein GsiA [K02031]
  oppD_2 (JS278_01491): Oligopeptide transport ATP-binding protein OppD [K02031]
  gsiA_1 (JS278_00637): Glutathione import ATP-binding protein GsiA [K02031]
  yidC (JS278_03149): Membrane protein insertase YidC [K03217]
  secE (JS278_00920): Protein translocase subunit SecE [K03073]
  secG (JS278_02006): putative protein-export membrane protein SecG [K03075]
  secY (JS278_00965): Protein translocase subunit SecY [K03076]
  JS278_01608: hypothetical protein [K03210]
  secA (JS278_01458): Protein translocase subunit SecA [K03070; EC 7.4.2.8]
  ftsY (JS278_01340): Signal recognition particle receptor FtsY [K03110]
  ffh (JS278_01342): Signal recognition particle protein [K03106; EC 3.6.5.4]

Name of this pathway: Quorum sensing - Acidipropionibacterium virtanenii
KEGG pathway acij02024
Class: Cellular Processes > Cellular community - prokaryotes

Quorum sensing (QS) is a regulatory system that allows bacteria to share information about cell density and adjust gene expression accordingly. All QS bacteria produce and release chemical signal molecules called autoinducers (AIs) that increase in concentration as a function of cell density. The most commonly studied AIs belong to one of the following three categories: acylated homoserine lactones, also referred to as AI-1, used by Gram-negative bacteria; peptide signals, used by Gram-positive bacteria; and AI-2, used by both Gram-negative and Gram-positive bacteria. QS can be divided into at least 4 steps: production of AIs by the bacterial cell; release of AIs, either actively or passively, into the surrounding environment; recognition of AIs by specific receptors; and leading to changes in gene regulation once they exceed a threshold concentration. The processes controlled by QS include virulence, competence, conjugation, antibiotic production, motility, sporulation, and biofilm formation.
